One subsystem of EMBL GEMs Tetragenococcus muriaticus DSM 15685, a genome-scale metabolic model of Tetragenococcus muriaticus DSM 15685: 19 reactions and 26 genes.
The model file names no subsystems; reactions are grouped by the subsystem or pathway that their identifiers have in BiGG, VMH, KEGG or MetaCyc, so a group may be only a fragment of its pathway.

- D-Glycerate 2-phosphate <-> H2O + Phosphoenolpyruvate in the cytosol. Enolase (EC 4.2.1.11), encoded by WP_028790146.1.
- ADP + H+ + Phosphoenolpyruvate -> ATP + Pyruvate in the cytosol. Pyruvate kinase (EC 2.7.1.40), encoded by WP_028790059.1.
- L-Lactate + NAD+ <-> H+ + NADH + Pyruvate in the cytosol. L-lactate dehydrogenase (EC 1.1.1.27), encoded by WP_028790195.1 or WP_028790597.1 or WP_028790746.1.
- CoA + NAD+ + Pyruvate -> Acetyl-CoA + CO2 + NADH in the cytosol. Pyruvate dehydrogenase (EC 2.3.1.12), encoded by (WP_028789372.1 and WP_028789373.1 and WP_028789374.1) or (WP_028789371.1 and WP_028789372.1 and WP_028789373.1 and WP_028789374.1).
- NAD+ + Dihydrolipolprotein -> H+ + NADH + Lipoylprotein in the cytosol. Glycine-cleavage complex (EC 1.8.1.4), encoded by WP_028789374.1.
- D-Glycerate 2-phosphate <-> 3-Phospho-D-glycerate in the cytosol. Phosphoglycerate mutase (EC 5.4.2.12), encoded by WP_028789446.1 or WP_028790234.1 or WP_028790720.1 or WP_038027672.1.
- 3-Phospho-D-glycerate + ATP <-> 3-Phospho-D-glyceroyl phosphate + ADP in the cytosol. Phosphoglycerate kinase (EC 2.7.2.3), encoded by WP_028790144.1.
- Glyceraldehyde 3-phosphate + NAD+ + Phosphate <-> 3-Phospho-D-glyceroyl phosphate + H+ + NADH in the cytosol. Glyceraldehyde-3-phosphate dehydrogenase (EC 1.2.1.59), encoded by WP_028790143.1.
- D-Fructose 6-phosphate <-> Dihydroxyacetone + Glyceraldehyde 3-phosphate in the cytosol. Fructose 6-phosphate aldolase (EC 4.1.2), encoded by WP_081675724.1.
- D-Fructose 1,6-bisphosphate <-> Dihydroxyacetone phosphate + Glyceraldehyde 3-phosphate in the cytosol. Fructose-bisphosphate aldolase (EC 4.1.2.13), encoded by WP_028791151.1.
- Dihydroxyacetone phosphate <-> Glyceraldehyde 3-phosphate in the cytosol. Triose-phosphate isomerase (EC 5.3.1.1), encoded by WP_028790093.1 or WP_028790145.1.
- D-Fructose 1,6-bisphosphate + H2O -> D-Fructose 6-phosphate + Phosphate in the cytosol. Fructose-bisphosphatase (EC 3.1.3.11), encoded by WP_028790901.1.
- ATP + D-Fructose 6-phosphate -> ADP + D-Fructose 1,6-bisphosphate + H+ in the cytosol. Phosphofructokinase (EC 2.7.1.11), encoded by WP_028790060.1.
- D-Glucose 6-phosphate <-> D-Fructose 6-phosphate in the cytosol. Glucose-6-phosphate isomerase (EC 5.3.1.9), encoded by WP_028790068.1 or WP_028791068.1.
- D-Glucose 6-phosphate + H2O -> D-Glucose + Phosphate in the cytosol. Glucose-6-phosphate phosphatase (EC 3.1.3.9), encoded by WP_038022836.1.
- ATP + D-Glucose -> ADP + D-Glucose 6-phosphate + H+ in the cytosol. Hexokinase (D-glucose:ATP) (EC 2.7.1.2), encoded by WP_038023854.1.
- Glycogen + Phosphate -> D-Glucose 1-phosphate in the cytosol. Glycogen phosphorylase, no gene assigned.
- ATP + D-Glucose 1-phosphate + H+ -> ADPglucose + Diphosphate in the cytosol. Glucose-1-phosphate adenylyltransferase (EC 2.7.7.27), encoded by WP_028789818.1.
- ADPglucose -> ADP + Glycogen + H+ in the cytosol. Glycogen synthase (ADPGlc) (EC 2.4.1.21), no gene assigned.

Genes: WP_028790146.1, WP_081675724.1, WP_028791151.1, WP_028790901.1, WP_038022836.1, WP_028790143.1, WP_028789374.1, WP_028789818.1, WP_038023854.1, WP_028790195.1, WP_028790597.1, WP_028790746.1, WP_028789372.1, WP_028789373.1, WP_028789371.1, WP_028790060.1, WP_028790068.1, WP_028791068.1, WP_028790144.1, WP_028789446.1, WP_028790234.1, WP_028790720.1, WP_038027672.1, WP_028790059.1, WP_028790093.1, WP_028790145.1

Subsystem: Glycolysis / Gluconeogenesis